DNA replication in Lentilactobacillus parabuchneri

Class: Genetic information processing. Proteins placed by automatic annotation (unreviewed entries).

Member: ribonucleoside-diphosphate reductase (EC 1.17.4.1). Genes: FAM23169_01932 (A0A1X1FD41), FAM23169_01931 (A0A1X1FDE7)
  a 2'-deoxyribonucleoside 5'-diphosphate + [thioredoxin]-disulfide + H2O = a ribonucleoside 5'-diphosphate + [thioredoxin]-dithiol [RHEA:23252]
